One subsystem of EMBL GEMs Lyngbya confervoides BDU141951, a genome-scale metabolic model of Lyngbya confervoides BDU141951: 12 reactions and 13 genes.
The model file names no subsystems; reactions are grouped by the subsystem or pathway that their identifiers have in BiGG, VMH, KEGG or MetaCyc, so a group may be only a fragment of its pathway.

1. Beta-D-Glucose-6-phosphate NADP+ 1-oxoreductase, EC 1.1.1.49
   NADP+ + Beta D glucose 6 phosphate => 6-phospho-D-glucono-1,5-lactone + H+ + NADPH  (cytosol)
   Genes: WP_039729188.1

2. Glucose 6-phosphate dehydrogenase, EC 1.1.1.49
   D-Glucose 6-phosphate + NADP+ <=> 6-phospho-D-glucono-1,5-lactone + H+ + NADPH  (cytosol)
   Genes: WP_039729188.1

3. 6-phosphogluconolactonase, EC 3.1.1.31
   6-phospho-D-glucono-1,5-lactone + H2O => 6-Phospho-D-gluconate + H+  (cytosol)
   Genes: WP_039726976.1

4. Phosphogluconate dehydrogenase, EC 1.1.1.44
   6-Phospho-D-gluconate + NADP+ => CO2 + NADPH + D-Ribulose 5-phosphate  (cytosol)
   Genes: WP_039729172.1

5. Ribulose 5-phosphate 3-epimerase, EC 5.1.3.1
   D-Ribulose 5-phosphate <=> D-Xylulose 5-phosphate  (cytosol)
   Genes: WP_039726168.1

6. Transketolase, EC 2.2.1.1
   Alpha-D-Ribose 5-phosphate + D-Xylulose 5-phosphate <=> Glyceraldehyde 3-phosphate + Sedoheptulose 7-phosphate  (cytosol)
   Genes: WP_039725552.1 or WP_039725773.1

7. Transaldolase, EC 2.2.1.2
   Glyceraldehyde 3-phosphate + Sedoheptulose 7-phosphate <=> D-Erythrose 4-phosphate + D-Fructose 6-phosphate  (cytosol)
   Genes: WP_039725382.1

8. Sedoheptulose 1,7-bisphosphate D-glyceraldehyde-3-phosphate-lyase, EC 4.1.2.13
   Sedoheptulose 1,7-bisphosphate <=> Dihydroxyacetone phosphate + D-Erythrose 4-phosphate  (cytosol)
   Genes: WP_039725522.1

9. Transketolase, EC 2.2.1.1
   D-Erythrose 4-phosphate + D-Xylulose 5-phosphate <=> D-Fructose 6-phosphate + Glyceraldehyde 3-phosphate  (cytosol)
   Genes: WP_039725552.1 or WP_039725773.1

10. Phosphofructokinase (s7p), EC 2.7.1.11
   ATP + Sedoheptulose 7-phosphate => ADP + H+ + Sedoheptulose 1,7-bisphosphate  (cytosol)
   Genes: WP_039725727.1

11. Sedoheptulose-bisphosphatase, EC 3.1.3.37
   H2O + Sedoheptulose 1,7-bisphosphate => Phosphate + Sedoheptulose 7-phosphate  (cytosol)
   Genes: WP_039726660.1 or WP_039729187.1

12. Ribose-5-phosphate isomerase, EC 5.3.1.6
   Alpha-D-Ribose 5-phosphate <=> D-Ribulose 5-phosphate  (cytosol)
   Genes: WP_039725599.1 or WP_052287845.1

Subsystem: Pentose phosphate pathway